Protein homeostasis > ubiquitin-proteasome system > ubiquitin-fold protein conjugation > Cullin-based ubiquitylation complexes > SKP1-CUL1-FBX (SCF) E3 ubiquitin ligase complexes > scaffold component CUL1/CUL2
Cucumis sativus, MapMan bin assignment (MapMan store resource 536)

Identifier: 19.2.2.8.1.1
Parent bin: Protein homeostasis > ubiquitin-proteasome system > ubiquitin-fold protein conjugation > Cullin-based ubiquitylation complexes > SKP1-CUL1-FBX (SCF) E3 ubiquitin ligase complexes

Genes assigned to this bin (2):
- csav3_3g014450
- csav3_6g017300
